D-galactose degradation I (Leloir pathway)

Organism: Amborella trichopoda
Source: AmborellaCyc enzyme list, placed on PMN pathways by enzyme name (computationally predicted pathway/genome database)

Reactions in order:
1. UDP-α-D-galactose <=> UDP-α-D-glucose (EC 5.1.3.2; UDPGLUCEPIM-RXN)
   enzyme: UDP-glucose 4-epimerase, encoded by V1.0_SCAFFOLD00069.49, V1.0_SCAFFOLD00024.79, V1.0_SCAFFOLD00024.78, V1.0_SCAFFOLD00003.234, V1.0_SCAFFOLD00003.202
   follows step 4
2. β-D-galactopyranose => α-D-galactopyranose (EC 5.1.3.3; ALDOSE1EPIM-RXN)
   enzyme: aldose 1-epimerase, encoded by V1.0_SCAFFOLD00010.354, V1.0_SCAFFOLD00010.52
3. α-D-galactopyranose + ATP => H+ + α-D-galactose 1-phosphate + ADP (EC 2.7.1.6; GALACTOKIN-RXN)
   enzyme: galactokinase, encoded by V1.0_SCAFFOLD00003.234
4. UDP-α-D-glucose + α-D-galactose 1-phosphate => UDP-α-D-galactose + α-D-glucopyranose 1-phosphate (EC 2.7.7.12; GALACTURIDYLYLTRANS-RXN)
   no enzyme is linked to this step in the database
   follows step 1
5. α-D-glucopyranose 1-phosphate <=> D-glucopyranose 6-phosphate (EC 5.4.2.2; PHOSPHOGLUCMUT-RXN)
   enzyme: phosphoglucomutase, encoded by V1.0_SCAFFOLD00106.20, V1.0_SCAFFOLD00001.187, V1.0_SCAFFOLD00148.23, V1.0_SCAFFOLD00010.123

Genes (11): V1.0_SCAFFOLD00069.49, V1.0_SCAFFOLD00024.79, V1.0_SCAFFOLD00024.78, V1.0_SCAFFOLD00003.234, V1.0_SCAFFOLD00003.202, V1.0_SCAFFOLD00010.354, V1.0_SCAFFOLD00010.52, V1.0_SCAFFOLD00106.20, V1.0_SCAFFOLD00001.187, V1.0_SCAFFOLD00148.23, V1.0_SCAFFOLD00010.123

Identifier: PWY-6317
Synonyms: Leloir pathway
Pathway class: Galactose Degradation
Linked pathways: β-D-galactopyranose -> lactose degradation III; α-D-glucopyranose 1-phosphate -> glucose and glucose-1-phosphate degradation; D-glucopyranose 6-phosphate -> glycolysis I (from glucose 6-phosphate)
Evidence in the reference record: experimental

Summary (from the reference record of this pathway):
Summary from MetaCyc: The enzymes of the Leloir pathway (here named galactose degradation I (Leloir pathway)) catalyze the conversion of D-galactose to the more metabolically versatile D-glucopyranose 6-phosphate. This pathway is required since galactose itself cannot be used for glycolysis directly. In most organisms five enzymes are required to catalyze this conversion: a galactose-1-epimerase, a galactokinase, a galactose-1-phosphate uridylyltransferase, a UDP-glucose 4-epimerase, and a β-phosphoglucomutase. Galactose-1-epimerase participates by producing the galactokinase substrate α-D-galactose from its β-anomer [PMID 8647345]. The only product of this pathway is β-D-glucose 6-phosphate. The other product, UDP-α-D-glucose, is consumed by galactose-1-phosphate uridylyltransferase, forming a cycle. The cycle requires an initial amount of UDP-α-D-glucose, which is produced by EC 2.7.7.9, UTP—glucose-1-phosphate uridylyltransferase. The only difference between this pathway and the one described in D-galactose degradation V (Leloir pathway) is at the end of the pathway. Here α-D-glucose 1-phosphate first mutarotates spontaneously to form β-D-glucose 1-phosphate, which is converted to β-D-glucose 6-phosphate by EC 5.4.2.6, β-phosphoglucomutase. In D-galactose degradation V (Leloir pathway) α-D-glucose 1-phosphate is converted directly to D-glucopyranose 6-phosphate by the action of EC 5.4.2.2, phosphoglucomutase (α-D-glucose-1,6-bisphosphate-dependent) or EC 5.4.2.5, phosphoglucomutase (glucose-cofactor).
